Coenzyme A biosynthesis in Ureibacillus yapensis

Class: Cofactor biosynthesis. Proteins placed by automatic annotation (unreviewed entries).

Sub-pathway: CoA from (R)-pantothenate
Step 1 of 5: pantothenate kinase (EC 2.7.1.33). Genes: coaX (D1B33_17360, A0A396S6I7)
  (R)-pantothenate + ATP = (R)-4'-phosphopantothenate + ADP + H(+) [RHEA:16373]
Step 4 of 5: pantetheine-phosphate adenylyltransferase (EC 2.7.7.3). Genes: coaD (D1B33_02570, A0A396SFD5)
  (R)-4'-phosphopantetheine + ATP + H(+) = 3'-dephospho-CoA + diphosphate [RHEA:19801]
Step 5 of 5: dephospho-CoA kinase (EC 2.7.1.24). Genes: coaE (D1B33_15580, A0A396S438)
  3'-dephospho-CoA + ATP = ADP + CoA + H(+) [RHEA:18245]
